Biotin biosynthesis in Legionella massiliensis

Class: Cofactor biosynthesis. Proteins placed by automatic annotation (unreviewed entries).

Sub-pathway: 7,8-diaminononanoate from 8-amino-7-oxononanoate (SAM route)
Step 1 of 1: adenosylmethionine--8-amino-7-oxononanoate transaminase (EC 2.6.1.62). Genes: bioA (BN59_02721, A0A078KZX5)
  (8S)-8-amino-7-oxononanoate + S-adenosyl-L-methionine = S-adenosyl-4-methylsulfanyl-2-oxobutanoate + (7R,8S)-7,8-diammoniononanoate [RHEA:16861]

Sub-pathway: biotin from 7,8-diaminononanoate
Step 1 of 2: dethiobiotin synthase (EC 6.3.3.3). Genes: bioD (BN59_02725, A0A078KVI4)
  (7R,8S)-7,8-diammoniononanoate + CO2 + ATP = (4R,5S)-dethiobiotin + ADP + phosphate + 3 H(+) [RHEA:15805]
Step 2 of 2: biotin synthase (EC 2.8.1.6). Genes: bioB (BN59_02722, A0A078KZK4)
  (4R,5S)-dethiobiotin + (sulfur carrier)-SH + 2 reduced [2Fe-2S]-[ferredoxin] + 2 S-adenosyl-L-methionine = (sulfur carrier)-H + biotin + 2 5'-deoxyadenosine + 2 L-methionine + 2 oxidized [2Fe-2S]-[ferredoxin] [RHEA:22060]

Not placed at a step:
Member: malonyl-[acyl-carrier protein] O-methyltransferase (EC 2.1.1.197). Genes: bioC (BN59_01236, A0A078KVF0)
  malonyl-[ACP] + S-adenosyl-L-methionine = malonyl-[ACP] methyl ester + S-adenosyl-L-homocysteine [RHEA:17105]
Member: pimeloyl-[acyl-carrier protein] methyl ester esterase (EC 3.1.1.85). Genes: bioH (BN59_02724, A0A078L2U3)
  6-carboxyhexanoyl-[ACP] methyl ester + H2O = 6-carboxyhexanoyl-[ACP] + methanol + H(+) [RHEA:42700]
